EMBL GEMs Legionella nautarum ATCC 49506: Murein Recycling
Organism: Legionella nautarum ATCC 49506
26 reactions and 19 genes.
The model file names no subsystems; reactions are grouped by the subsystem or pathway that their identifiers have in BiGG, VMH, KEGG or MetaCyc, so a group may be only a fragment of its pathway.

1. D-alanine-D-alanine dipeptidase (ALAALAD), EC 3.4.13.22
   D-Alanyl-D-alanine + H2O -> 2 D-Alanine  (cytosol)
   Genes: WP_058506020.1

2. Murein D,D-endopeptidase (murein5px4p) (periplasm) (MDDEP3pp)
   H2O + Two disacharide linked murein units, pentapeptide crosslinked tetrapeptide (A2pm->D-ala) (middle of chain) -> Two linked disacharide pentapeptide and tetrapeptide murein units (uncrosslinked, middle of chain)  (periplasm)
   Genes: WP_058505445.1 or WP_058505820.1

3. Murein D,D-endopeptidase (murein4px4px4p) (periplasm) (MDDEP4pp)
   H2O + Three disacharide linked murein units (tetrapeptide crosslinked tetrapeptide (A2pm->D-ala) & tetrapeptide corsslinked tetrapeptide (A2pm->D-ala)) (middle of chain) -> Three disacharide linked murein units (tetrapeptide crosslinked tetrapeptide (A2pm->D-ala), one uncrosslinked tetrapaptide) (middle of chain)  (periplasm)
   Genes: WP_058505445.1 or WP_058505820.1

4. Murein lytic transglycosylase (murein4px4p4p) (periplasm) (MLTGY4pp)
   Three disacharide linked murein units (tetrapeptide crosslinked tetrapeptide (A2pm->D-ala), one uncrosslinked tetrapaptide) (middle of chain) -> N-Acetyl-D-glucosamine(anhydrous)N-Acetylmuramyl-tetrapeptide + Two disacharide linked murein units, tetrapeptide corsslinked tetrapeptide (A2pm->D-ala) (middle of chain)  (periplasm)
   Genes: WP_058503833.1 or WP_058503913.1 or WP_058504175.1 or WP_083503753.1 or WP_083503809.1

5. N-Acetyl-D-glucosamine(anhydrous)N-Acetylmuramyl-tetrapeptide amidase (periplasm) (AGM4PApp)
   N-Acetyl-D-glucosamine(anhydrous)N-Acetylmuramyl-tetrapeptide + H2O -> L-alanine-D-glutamate-meso-2,6-diaminoheptanedioate-D-alanine + N-Acetyl-D-glucosamine(anhydrous)N-Acetylmuramic acid  (periplasm)
   Genes: WP_058505941.1

6. Tetrapeptide (LalaDgluMdapDala) transport via ABC system (periplasm) (4PEPTabcpp)
   ATP [cytosol] + H2O [cytosol] + L-alanine-D-glutamate-meso-2,6-diaminoheptanedioate-D-alanine [periplasm] -> L-alanine-D-glutamate-meso-2,6-diaminoheptanedioate-D-alanine [cytosol] + ADP [cytosol] + H+ [cytosol] + Phosphate [cytosol]

7. UDP-N-acetylmuramate:L-alanyl-gamma-D-glutamyl-meso-diaminopimelate-D-alanine ligase (UM4PL)
   L-alanine-D-glutamate-meso-2,6-diaminoheptanedioate-D-alanine + ATP + UDP-N-acetylmuramate -> ADP + H+ + Phosphate + UDP-N-acetylmuramoyl-L-alanyl-D-gamma-glutamyl-meso-2,6-diaminopimelate-D-alanine  (cytosol)
   Genes: WP_058503216.1

8. UDP-N-acetylmuramoyl-L-alanyl-D-gamma-glutamyl-meso-2,6-diaminopimelate-D-alanine L,D-carboxypeptidase (UM4PCP)
   H2O + UDP-N-acetylmuramoyl-L-alanyl-D-gamma-glutamyl-meso-2,6-diaminopimelate-D-alanine -> D-Alanine + UDP-N-acetylmuramoyl-L-alanyl-D-gamma-glutamyl-meso-2,6-diaminopimelate  (cytosol)

9. GlcNAc-anhMurNAc transport in via proton symport (periplasm) (AGMt2pp)
   N-Acetyl-D-glucosamine(anhydrous)N-Acetylmuramic acid [periplasm] + H+ [periplasm] -> N-Acetyl-D-glucosamine(anhydrous)N-Acetylmuramic acid [cytosol] + H+ [cytosol]
   Genes: WP_058503959.1

10. N-Acetyl-D-glucosamine(anhydrous)N-Acetylmuramyl beta -1,4-N-acetylglucosaminidase (AGMH)
   N-Acetyl-D-glucosamine(anhydrous)N-Acetylmuramic acid + H2O -> N-Acetyl-D-glucosamine + 1,6-anhydrous-N-Acetylmuramate  (cytosol)

11. N-acetylglucosamine kinase (ACGAMK), EC 2.7.1.59
   N-Acetyl-D-glucosamine + ATP -> N-Acetyl-D-glucosamine 6-phosphate + ADP + H+  (cytosol)

12. 1,6-anhydrous-N-Acetylmuramate kinase (ANHMK)
   1,6-anhydrous-N-Acetylmuramate + ATP + H2O -> N-acetylmuramate 6-phosphate + ADP + H+  (cytosol)
   Genes: WP_058504356.1

13. GlcNAc-anhMurNAc tetrapeptide transport in via proton symport (periplasm) (AGM4Pt2pp)
   N-Acetyl-D-glucosamine(anhydrous)N-Acetylmuramyl-tetrapeptide [periplasm] + H+ [periplasm] -> N-Acetyl-D-glucosamine(anhydrous)N-Acetylmuramyl-tetrapeptide [cytosol] + H+ [cytosol]
   Genes: WP_058503959.1

14. N-Acetyl-D-glucosamine(anhydrous)N-Acetylmuramyl-tetrapeptide amidase (AGM4PA)
   N-Acetyl-D-glucosamine(anhydrous)N-Acetylmuramyl-tetrapeptide + H2O -> L-alanine-D-glutamate-meso-2,6-diaminoheptanedioate-D-alanine + N-Acetyl-D-glucosamine(anhydrous)N-Acetylmuramic acid  (cytosol)
   Genes: WP_058503402.1

15. Murein D,D-endopeptidase (murein4px4p) (periplasm) (MDDEP1pp)
   H2O + Two disacharide linked murein units, tetrapeptide corsslinked tetrapeptide (A2pm->D-ala) (middle of chain) -> Two linked disacharide tetrapeptide murein units (uncrosslinked, middle of chain)  (periplasm)
   Genes: WP_058505445.1 or WP_058505820.1

16. Murein lytic transglycosylase (murein4p4p) (periplasm) (MLTGY1pp)
   Two linked disacharide tetrapeptide murein units (uncrosslinked, middle of chain) -> 2 N-Acetyl-D-glucosamine(anhydrous)N-Acetylmuramyl-tetrapeptide  (periplasm)
   Genes: WP_058503833.1 or WP_058503913.1 or WP_058504175.1 or WP_083503753.1 or WP_083503809.1

17. Murein L,D-endopeptidase (murein5px3p) (periplasm) (MLDEP2pp)
   H2O + Two disacharide linked murein units, pentapeptide corsslinked tripeptide (A2pm->A2pm) (middle of chain) -> Two linked disacharide pentapeptide and tripeptide murein units (uncrosslinked, middle of chain)  (periplasm)
   Genes: WP_058503212.1 or WP_058503465.1 or WP_058504091.1 or WP_058505897.1 or WP_058505968.1 or WP_058505969.1

18. Murein lytic transglycosylase (murein4p3p) (periplasm) (MLTGY2pp)
   Two linked disacharide tetrapeptide and tripeptide murein units (uncrosslinked, middle of chain) -> N-Acetyl-D-glucosamine(anhydrous)N-Acetylmuramyl-tripeptide + N-Acetyl-D-glucosamine(anhydrous)N-Acetylmuramyl-tetrapeptide  (periplasm)
   Genes: WP_058503833.1 or WP_058503913.1 or WP_058504175.1 or WP_083503753.1 or WP_083503809.1

19. N-Acetyl-D-glucosamine(anhydrous)N-Acetylmuramyl-tripeptide amidase (periplasm) (AGM3PApp)
   N-Acetyl-D-glucosamine(anhydrous)N-Acetylmuramyl-tripeptide + H2O -> L-alanine-D-glutamate-meso-2,6-diaminoheptanedioate + N-Acetyl-D-glucosamine(anhydrous)N-Acetylmuramic acid  (periplasm)
   Genes: WP_058505941.1

20. Tripeptide (LalaDgluMdap) transport via ABC system (periplasm) (3PEPTabcpp)
   ATP [cytosol] + H2O [cytosol] + L-alanine-D-glutamate-meso-2,6-diaminoheptanedioate [periplasm] -> L-alanine-D-glutamate-meso-2,6-diaminoheptanedioate [cytosol] + ADP [cytosol] + H+ [cytosol] + Phosphate [cytosol]

21. UDP-N-acetylmuramate:L-alanyl-gamma-D-glutamyl-meso-diaminopimelate ligase (UM3PL)
   L-alanine-D-glutamate-meso-2,6-diaminoheptanedioate + ATP + UDP-N-acetylmuramate -> ADP + H+ + Phosphate + UDP-N-acetylmuramoyl-L-alanyl-D-gamma-glutamyl-meso-2,6-diaminopimelate  (cytosol)
   Genes: WP_058503216.1

22. GlcNAc-anhMurNAc tripeptide transport in via proton symport (periplasm) (AGM3Pt2pp)
   N-Acetyl-D-glucosamine(anhydrous)N-Acetylmuramyl-tripeptide [periplasm] + H+ [periplasm] -> N-Acetyl-D-glucosamine(anhydrous)N-Acetylmuramyl-tripeptide [cytosol] + H+ [cytosol]
   Genes: WP_058503959.1

23. N-Acetyl-D-glucosamine(anhydrous)N-Acetylmuramyl-tripeptide amidase (AGM3PA)
   N-Acetyl-D-glucosamine(anhydrous)N-Acetylmuramyl-tripeptide + H2O -> L-alanine-D-glutamate-meso-2,6-diaminoheptanedioate + N-Acetyl-D-glucosamine(anhydrous)N-Acetylmuramic acid  (cytosol)
   Genes: WP_058503402.1

24. N-Acetyl-D-glucosamine(anhydrous)N-Acetylmuramyl-tripeptide beta -1,4-N-acetylglucosaminidase (AGM3PH)
   N-Acetyl-D-glucosamine(anhydrous)N-Acetylmuramyl-tripeptide + H2O -> N-Acetyl-D-glucosamine + 1,6-anhydrous-N-Acetylmuramyl-tripeptide  (cytosol)

25. Anhydrous-N-Acetylmuramyl-tripeptide amidase (AM3PA)
   1,6-anhydrous-N-Acetylmuramyl-tripeptide + H2O -> L-alanine-D-glutamate-meso-2,6-diaminoheptanedioate + 1,6-anhydrous-N-Acetylmuramate  (cytosol)
   Genes: WP_058503402.1

26. Murein lytic transglycosylase (murein3p3p) (periplasm) (MLTGY3pp)
   Two linked disacharide tripeptide murein units (uncrosslinked, middle of chain) -> 2 N-Acetyl-D-glucosamine(anhydrous)N-Acetylmuramyl-tripeptide  (periplasm)
   Genes: WP_058503833.1 or WP_058503913.1 or WP_058504175.1 or WP_083503753.1 or WP_083503809.1

Genes: WP_058503402.1, WP_058505941.1, WP_058503959.1, WP_058506020.1, WP_058504356.1, WP_058505445.1, WP_058505820.1, WP_058503212.1, WP_058503465.1, WP_058504091.1, WP_058505897.1, WP_058505968.1, WP_058505969.1, WP_058503833.1, WP_058503913.1, WP_058504175.1, WP_083503753.1, WP_083503809.1, WP_058503216.1